Organism: Mus musculus (translated from human by orthology)
Evidence: text mining, prediction, high-throughput screens or automatic expansion of pathway diagrams; not curated as such by hand

Text-mined or predicted regulation:
- Hif1a (Hypoxia-inducible factor 1-alpha) regulates transcription of [this gene product] [HTRIdb, PAZAR, DoRothEA confidence D; PMID 19828020]
- Transcription factors without a cited paper, each regulates transcription of [this gene product]: E2f1, Ets1, Fos, Hnf4a [PAZAR, DoRothEA confidence D]

Target: Rnf181
Identifier: Q9CY62
Protein name: E3 ubiquitin-protein ligase RNF181